Acetoin degradation in Metabacillus litoralis

Class: Ketone degradation. Proteins placed by automatic annotation (unreviewed entries).

Other members. Genes: A6K24_15015 (A0A179T4T4), FS935_14365 (A0A5C6W071)
